# RNA polymerase - Streptomyces longhuiensis
KEGG pathway slon03020
Organism: Streptomyces longhuiensis (Prokaryotes > Bacteria > Actinomycetota > Streptomyces)
Projected from a reference pathway through KEGG orthologs, so not all of it need apply to this organism.
Class: Genetic Information Processing > Transcription

Genes:
- LGI35_26545: DNA-directed RNA polymerase subunit alpha [K03040; EC 2.7.7.6]
- rpoB (LGI35_26335): DNA-directed RNA polymerase subunit beta [K03043; EC 2.7.7.6]
- LGI35_26340: DNA-directed RNA polymerase subunit beta' [K03046; EC 2.7.7.6]
- rpoZ (LGI35_10530): DNA-directed RNA polymerase subunit omega [K03060; EC 2.7.7.6]
